A KEGG organism pathway
Organism: Rodentibacter caecimuris (Prokaryotes > Bacteria > other Gammaproteobacteria > Rodentibacter)
The steps and any description are KEGG's general ones. This genome's genes are matched to them by orthology.

[Reactions]
- sn-Glycerol 3-phosphate => 1-Acyl-sn-glycerol 3-phosphate. sn-Glycerol 3-phosphate + Acyl-CoA <=> 1-Acyl-sn-glycerol 3-phosphate + CoA (R00851, EC 2.3.1.15). Catalysed by glycerol-3-phosphate O-acyltransferase: plsB (FEE42_10775).
- 1-Acyl-sn-glycerol 3-phosphate => Phosphatidate. Phosphatidate + CoA <=> 1-Acyl-sn-glycerol 3-phosphate + Acyl-CoA (R02241, EC 2.3.1.51). Catalysed by 1-acyl-sn-glycerol-3-phosphate acyltransferase: FEE42_06895.
- Glycerol => sn-Glycerol 3-phosphate. ATP + Glycerol <=> ADP + sn-Glycerol 3-phosphate (R00847, EC 2.7.1.30). Catalysed by glycerol kinase: glpK (FEE42_07360).
- Acyl phosphate + sn-Glycerol 3-phosphate => 1-Acyl-sn-glycerol 3-phosphate. Acyl phosphate + sn-Glycerol 3-phosphate <=> 1-Acyl-sn-glycerol 3-phosphate + Orthophosphate (R12241, EC 2.3.1.275). Catalysed by acyl phosphate:glycerol-3-phosphate acyltransferase: plsY (FEE42_10650).
- 1,2-Diacyl-sn-glycerol => Phosphatidate. ATP + 1,2-Diacyl-sn-glycerol <=> ADP + Phosphatidate (R02240, EC 2.7.1.107). Catalysed by diacylglycerol kinase (ATP): FEE42_09120.
- Digalactosyl-diacylglycerol => 1,2-Diacyl-3-beta-D-galactosyl-sn-glycerol. Digalactosyl-diacylglycerol + H2O <=> 1,2-Diacyl-3-beta-D-galactosyl-sn-glycerol + D-Galactose (R04470, EC 3.2.1.22). Catalysed by alpha-galactosidase: FEE42_02840.
- D-Glyceraldehyde <=> D-Glycerate. D-Glyceraldehyde + NAD+ + H2O <=> D-Glycerate + NADH + H+ (R01752, EC 1.2.1.3). Catalysed by aldehyde dehydrogenase (NAD+): FEE42_10915.
- D-Glycerate => 2-Phospho-D-glycerate. D-Glycerate + ATP <=> 2-Phospho-D-glycerate + ADP (R08572, EC 2.7.1.165). Catalysed by glycerate 2-kinase: FEE42_09235.
- Acyl-[acyl-carrier protein] => Acyl phosphate. Acyl-[acyl-carrier protein] + Orthophosphate <=> Acyl phosphate + Acyl-carrier protein (R12240, EC 2.3.1.274). Catalysed by phosphate acyltransferase: plsX (FEE42_10845).

[Compounds on the reference map, across all species]
UDP-glucose; Acyl-CoA; sn-Glycerol 3-phosphate; D-Glucose 1-phosphate; Glycerone phosphate; Glycerol; Fatty acid; Acyl-[acyl-carrier protein]; Glycerone; 3-Phospho-D-glycerate; D-Glycerate; Phosphatidate; Triacylglycerol; D-Glyceraldehyde; 2-Phospho-D-glycerate; 1,2-Diacyl-sn-glycerol; 1-Acyl-sn-glycerol 3-phosphate; 3-Hydroxypropanal; 1-Acylglycerol; Acyl phosphate; Propane-1,3-diol; 1,2-Diacyl-3-beta-D-galactosyl-sn-glycerol; 3-D-Glucosyl-1,2-diacylglycerol; 2-Acyl-3-O-(beta-D-galactosyl)-sn-glycerol; 1,2-Diacyl-3-[3-(alpha-D-N-acetylneuraminyl)-beta-D-galactosyl]-sn-glycerol; 3-beta-D-Galactosyl-sn-glycerol; Digalactosyl-diacylglycerol; Acyl1-monogalactosyl-diacylglycerol; Diglucosyldiacylglycerol; Glycerophosphoglycoglycerolipid; Lipoteichoic acid; 1,2-Diacyl-3-alpha-D-glucosyl-sn-glycerol; alpha-Kojibiosyldiacylglycerol; UDP-6-sulfoquinovose; Sulfoquinovosyldiacylglycerol; Glycerophosphoglycoglycerolipid; Lipoteichoic acid; 1,2-Diacyl-3-O-[beta-D-galactosyl-(1->6)-beta-D-galactosyl]-sn-glycerol

This pathway is Glycerolipid metabolism - Rodentibacter caecimuris.
KEGG pathway rhey00561
Class: Metabolism > Lipid metabolism

[Related pathways]
- Glycolysis / Gluconeogenesis; Fatty acid degradation; Glycerophospholipid metabolism
